Glycerophospholipid metabolism - Pseudofrankia inefficax
KEGG pathway fri00564
Organism: Pseudofrankia inefficax (Prokaryotes > Bacteria > Actinomycetota > Pseudofrankia)
Derived from the reference map by orthology, which does not show that the pathway is active here.
Class: Metabolism > Lipid metabolism

Phosphatidylethanolamine (PE) biosynthesis, PA => PS => PE (module M00093, partly present)
(1) Phosphatidate => CDP-diacylglycerol. CTP + Phosphatidate <=> Diphosphate + CDP-diacylglycerol (R01799, EC 2.7.7.41). Catalysed by phosphatidate cytidylyltransferase: FraEuI1c_1084.
(2) CDP-diacylglycerol => Phosphatidylserine. Reaction R01800. No gene is listed for this step.
(3) Phosphatidylserine => Phosphatidylethanolamine. Phosphatidylserine <=> Phosphatidylethanolamine + CO2 (R02055, EC 4.1.1.65). Catalysed by phosphatidylserine decarboxylase: FraEuI1c_4023.

Further reactions
* Phosphatidylcholine => Choline phosphate + 1,2-Diacyl-sn-glycerol. Phosphatidylcholine + H2O <=> 1,2-Diacyl-sn-glycerol + Choline phosphate (R01312, EC 3.1.4.3). Catalysed by phospholipase C: FraEuI1c_3034, FraEuI1c_0578, FraEuI1c_3493.
* sn-Glycero-3-phosphocholine => sn-Glycerol 3-phosphate + Choline. sn-Glycero-3-phosphocholine + H2O <=> Choline + sn-Glycerol 3-phosphate (R01030, EC 3.1.4.46). Catalysed by glycerophosphoryl diester phosphodiesterase: FraEuI1c_5719, FraEuI1c_0788, FraEuI1c_0805.
* sn-Glycerol 3-phosphate <=> Glycerone phosphate. sn-Glycerol 3-phosphate + NAD+ <=> Glycerone phosphate + NADH + H+ (R00842, EC 1.1.1.94). Catalysed by glycerol-3-phosphate dehydrogenase (NAD(P)+): FraEuI1c_1044.
* 1-Acyl-sn-glycerol 3-phosphate => Phosphatidate. Phosphatidate + CoA <=> 1-Acyl-sn-glycerol 3-phosphate + Acyl-CoA (R02241, EC 2.3.1.51). Catalysed by 1-acyl-sn-glycerol-3-phosphate acyltransferase: FraEuI1c_1815, FraEuI1c_3377, FraEuI1c_2933, FraEuI1c_3662.
* sn-Glycerol 3-phosphate <=> Glycerone phosphate. sn-Glycerol 3-phosphate + NADP+ <=> Glycerone phosphate + NADPH + H+ (R00844, EC 1.1.1.94). Catalysed by glycerol-3-phosphate dehydrogenase (NAD(P)+): FraEuI1c_1044.
* sn-Glycerol 3-phosphate <=> Glycerone phosphate. sn-Glycerol 3-phosphate + FAD <=> Glycerone phosphate + FADH2 (R00848, EC 1.1.5.3). Catalysed by glycerol-3-phosphate dehydrogenase: FraEuI1c_5764, FraEuI1c_1230.
* Phosphatidylethanolamine => Ethanolamine phosphate + 1,2-Diacyl-sn-glycerol. Phosphatidylethanolamine + H2O <=> 1,2-Diacyl-sn-glycerol + Ethanolamine phosphate (R02052, EC 3.1.4.3). Catalysed by phospholipase C: FraEuI1c_3034, FraEuI1c_0578, FraEuI1c_3493.
* Ethanolamine <=> Acetaldehyde. Ethanolamine <=> Acetaldehyde + Ammonia (R00749, EC 4.3.1.7). Catalysed by ethanolamine ammonia-lyase large subunit: FraEuI1c_4715; ethanolamine ammonia-lyase small subunit: FraEuI1c_4716.
* sn-Glycero-3-phosphoethanolamine => Ethanolamine + sn-Glycerol 3-phosphate. sn-Glycero-3-phosphoethanolamine + H2O <=> Ethanolamine + sn-Glycerol 3-phosphate (R01470, EC 3.1.4.46). Catalysed by glycerophosphoryl diester phosphodiesterase: FraEuI1c_5719, FraEuI1c_0788, FraEuI1c_0805.
* CDP-diacylglycerol => Phosphatidylglycerophosphate. CDP-diacylglycerol + sn-Glycerol 3-phosphate <=> CMP + Phosphatidylglycerophosphate (R01801, EC 2.7.8.5). Catalysed by CDP-diacylglycerol---glycerol-3-phosphate 3-phosphatidyltransferase: FraEuI1c_1129, FraEuI1c_2321.
* Phosphatidylglycerol => 1,2-Diacyl-sn-glycerol + 1,2-Diacyl-sn-glycerol. Phosphatidylglycerol + H2O <=> 1,2-Diacyl-sn-glycerol + sn-Glycerol 3-phosphate (R02027, EC 3.1.4.3). Catalysed by phospholipase C: FraEuI1c_3034, FraEuI1c_0578, FraEuI1c_3493.
* CDP-diacylglycerol + Phosphatidylglycerol => Cardiolipin. Phosphatidylglycerol + CDP-diacylglycerol <=> Cardiolipin + CMP (R02030, EC 2.7.8.41). Catalysed by cardiolipin synthase (CMP-forming): FraEuI1c_2939.
